AMP biosynthesis via de novo pathway in Rosellinia necatrix

Class: Purine metabolism. Proteins placed by automatic annotation (unreviewed entries).

Sub-pathway: AMP from IMP
Step 1 of 2: adenylosuccinate synthase (EC 6.3.4.4). Genes: SAMD00023353_8800040 (A0A1W2TV67), SAMD00023353_8800140 (A0A1W2TV80)
  IMP + L-aspartate + GTP = N(6)-(1,2-dicarboxyethyl)-AMP + GDP + phosphate + 2 H(+) [RHEA:15753]
